Manes.06G108700 targets (part 2 of 2)
Manihot esculenta, PlantRegMap

Method: promoter scan with the factor's binding motif, no further support

Genes with the motif in their promoter, continued:
Manes.05G179800, Manes.01G091400, Manes.09G009500, Manes.12G155300, Manes.18G035100, Manes.17G086400, Manes.04G051000, Manes.02G039100, Manes.13G022300, Manes.08G141300, Manes.S087500, Manes.15G065200, Manes.11G073800, Manes.04G012000, Manes.03G149200, Manes.17G020800, Manes.12G011400, Manes.16G007800, Manes.18G082200, Manes.18G025100, Manes.14G112800, Manes.02G128100, Manes.12G037800, Manes.05G089800, Manes.04G000500,
Manes.11G092000, Manes.03G151200, Manes.15G187600, Manes.02G169100, Manes.18G069100, Manes.09G099100, Manes.14G153100, Manes.17G112400, Manes.13G111900, Manes.09G090100, Manes.10G076000, Manes.10G041400, Manes.14G035200, Manes.14G168700, Manes.09G092400, Manes.11G003400, Manes.10G019700, Manes.13G090900, Manes.16G025500, Manes.09G077900, Manes.08G037400, Manes.13G113400, Manes.09G134200, Manes.06G055500, Manes.11G077200,
Manes.10G013900, Manes.05G104200, Manes.15G019800, Manes.08G036300, Manes.07G032600, Manes.12G059800, Manes.04G012100, Manes.10G039800, Manes.02G064000, Manes.01G232800, Manes.12G141900, Manes.08G056800, Manes.17G026700, Manes.11G015700, Manes.S101700, Manes.03G161900, Manes.06G035100, Manes.01G078700, Manes.11G039900, Manes.11G120200, Manes.13G000100, Manes.01G016500, Manes.18G041400, Manes.01G175200, Manes.13G111800,
Manes.16G110300, Manes.07G011800, Manes.09G105500, Manes.08G173600, Manes.02G116200, Manes.14G064600, Manes.11G048100, Manes.11G057100, Manes.11G019800, Manes.16G112800, Manes.01G140200, Manes.14G171100, Manes.15G171700, Manes.01G131800, Manes.07G023400, Manes.07G069100, Manes.01G053200, Manes.18G106800, Manes.08G100300, Manes.09G065000, Manes.01G089600, Manes.18G082600, Manes.14G168300, Manes.01G094100, Manes.05G141100,
Manes.08G014800, Manes.09G149700, Manes.01G103800, Manes.16G095500, Manes.12G036000, Manes.S070200, Manes.06G006100, Manes.12G125900, Manes.14G091400, Manes.02G073800, Manes.17G052400, Manes.18G058500, Manes.09G089500, Manes.17G092800, Manes.01G125100, Manes.02G150600, Manes.15G100700, Manes.05G082800, Manes.01G198300, Manes.06G067900, Manes.03G044500, Manes.02G184100, Manes.12G035200, Manes.06G058000, Manes.08G009200,
Manes.17G047700, Manes.15G095100, Manes.05G016600, Manes.15G012300, Manes.12G133200, Manes.08G105500, Manes.02G117900, Manes.01G253700, Manes.10G132300, Manes.08G108400, Manes.04G065000, Manes.14G139900, Manes.08G144900, Manes.05G018400, Manes.18G066800, Manes.17G019000, Manes.05G143500, Manes.01G153800, Manes.03G180800, Manes.04G039700, Manes.06G095700, Manes.09G090500, Manes.15G130900, Manes.11G148100, Manes.06G043900,
Manes.15G015200, Manes.04G113800, Manes.16G107500, Manes.16G024900, Manes.18G144300, Manes.01G017400, Manes.02G216900, Manes.11G090300, Manes.03G016400, Manes.18G032200, Manes.13G141200, Manes.18G007300, Manes.12G133300, Manes.15G155300, Manes.01G080600, Manes.01G224100, Manes.10G087600, Manes.17G067400, Manes.02G063200, Manes.15G038000, Manes.03G151800, Manes.02G082000, Manes.13G024900, Manes.13G153100, Manes.08G033200,
Manes.12G106500, Manes.05G196100, Manes.05G135200, Manes.13G021400, Manes.05G039700, Manes.S086100, Manes.05G126100, Manes.14G119600, Manes.S086000, Manes.04G068100, Manes.08G111200, Manes.10G116700, Manes.02G127100, Manes.15G115900, Manes.13G100500, Manes.12G073400, Manes.07G059100, Manes.15G183300, Manes.11G060300, Manes.14G022700, Manes.08G032800, Manes.18G082100, Manes.01G239500, Manes.16G082000, Manes.13G149400,
Manes.S054400, Manes.05G068400, Manes.05G132700, Manes.10G002700, Manes.02G166000, Manes.01G019400, Manes.09G046800, Manes.18G083600, Manes.01G231200, Manes.06G050700, Manes.02G138500, Manes.04G144700, Manes.18G078600, Manes.04G006100, Manes.05G120100, Manes.01G253100, Manes.14G173200, Manes.01G248500, Manes.16G024700, Manes.11G085400, Manes.03G180900, Manes.06G159400, Manes.17G001800, Manes.09G174200, Manes.15G081500,
Manes.03G158400, Manes.06G176000, Manes.06G075800, Manes.17G122500, Manes.08G171200, Manes.S060600, Manes.15G143400, Manes.14G038400, Manes.07G071500, Manes.14G157000, Manes.09G170200, Manes.15G107000, Manes.08G040500, Manes.17G056700, Manes.14G023100, Manes.02G077500, Manes.03G164500, Manes.02G067100, Manes.13G022000, Manes.15G120100, Manes.11G051400, Manes.06G166100, Manes.16G136400, Manes.05G080400, Manes.S067700,
Manes.01G201700, Manes.18G070300, Manes.18G000500, Manes.01G268100, Manes.13G056300, Manes.15G031000, Manes.06G167800, Manes.14G060800, Manes.12G153700, Manes.05G003300, Manes.01G268400, Manes.01G161100, Manes.S003800, Manes.15G171600, Manes.17G111600, Manes.08G118700, Manes.06G117500, Manes.05G092400, Manes.15G128900, Manes.15G082200, Manes.15G123700, Manes.09G165500, Manes.06G154000, Manes.06G060400, Manes.01G214500,
Manes.14G032400, Manes.04G067000, Manes.11G027600, Manes.15G131500, Manes.16G091600, Manes.11G017600, Manes.07G128700, Manes.01G209100, Manes.17G022500, Manes.S007700, Manes.07G085100, Manes.02G214000, Manes.01G219400, Manes.S066300, Manes.06G139300, Manes.02G170200, Manes.16G081300, Manes.08G042300, Manes.14G102700, Manes.18G101100, Manes.11G165000, Manes.06G073500, Manes.02G102500, Manes.11G038500, Manes.03G194900,
Manes.14G096000, Manes.05G103400, Manes.02G161600, Manes.04G123100, Manes.15G172200, Manes.08G163900, Manes.01G251600, Manes.06G035600, Manes.08G055300, Manes.14G012000, Manes.12G136100, Manes.13G095900, Manes.16G084700, Manes.08G060400, Manes.18G009000, Manes.03G036000, Manes.08G011000, Manes.01G147900, Manes.11G069400, Manes.15G156000, Manes.14G158900, Manes.12G075500, Manes.17G083300, Manes.12G124600, Manes.02G070200,
Manes.18G017300, Manes.17G057900, Manes.02G096200, Manes.14G008400, Manes.01G086700, Manes.16G061000, Manes.04G142500, Manes.15G057400, Manes.07G078700, Manes.17G029800, Manes.06G027500, Manes.12G072500, Manes.06G173700, Manes.01G106000, Manes.S014200, Manes.18G073600, Manes.07G130500, Manes.06G003800, Manes.15G144400, Manes.07G054900, Manes.11G020900, Manes.02G065600, Manes.05G113800, Manes.01G195400, Manes.17G011200,
Manes.02G035400, Manes.01G019900, Manes.02G222400, Manes.01G034600, Manes.02G130400, Manes.S005700, Manes.18G030900, Manes.15G156600, Manes.04G024000, Manes.17G100200, Manes.16G135000, Manes.10G004400, Manes.S076100, Manes.06G052600, Manes.12G009900, Manes.05G078600, Manes.03G151300, Manes.07G061700, Manes.12G011900, Manes.01G011600, Manes.13G016400, Manes.01G029000, Manes.06G090400, Manes.07G117700, Manes.10G011600,
Manes.05G076400, Manes.14G128300, Manes.02G114300, Manes.08G096400, Manes.05G010700, Manes.03G047700, Manes.01G192600, Manes.01G099200, Manes.05G030100, Manes.05G149800, Manes.02G205100, Manes.01G261400, Manes.10G007500, Manes.17G059100, Manes.12G136400, Manes.01G180700, Manes.04G079000, Manes.15G116100, Manes.05G116400, Manes.03G009800, Manes.15G047200, Manes.S007300, Manes.02G183400, Manes.08G055900, Manes.05G162800,
Manes.S026300, Manes.06G107800, Manes.07G135900, Manes.06G078100, Manes.11G074000, Manes.03G146700, Manes.13G025100, Manes.03G076900, Manes.S003900, Manes.16G115800, Manes.03G157200, Manes.02G192900, Manes.15G108000, Manes.01G111800, Manes.15G091800, Manes.02G169500, Manes.14G092800, Manes.09G069400, Manes.06G082900, Manes.03G053300, Manes.05G125400, Manes.04G111800, Manes.12G141400, Manes.14G026400, Manes.14G037000,
Manes.14G130500, Manes.01G172800, Manes.05G181000, Manes.11G104400, Manes.06G063600, Manes.15G115400, Manes.04G129200, Manes.07G141100, Manes.03G095700, Manes.03G023200, Manes.06G107200, Manes.05G128800, Manes.13G075700, Manes.11G086700, Manes.01G254300, Manes.03G171000, Manes.11G095300, Manes.S024000, Manes.11G045800, Manes.11G018300, Manes.18G074600, Manes.08G166100, Manes.06G062500, Manes.08G031900, Manes.07G007100,
Manes.15G009000, Manes.14G070300, Manes.05G059000, Manes.06G123300, Manes.02G207300, Manes.12G065100, Manes.17G021800, Manes.10G131800, Manes.08G113000, Manes.06G067600, Manes.15G041800, Manes.01G184200, Manes.03G164600, Manes.07G021400, Manes.17G043600, Manes.13G081400, Manes.10G061500, Manes.01G048000, Manes.09G081700, Manes.06G169500, Manes.06G171600, Manes.11G093100, Manes.17G060000, Manes.07G014900, Manes.08G053700,
Manes.09G033300, Manes.03G116600, Manes.03G131000, Manes.02G140500, Manes.11G019400, Manes.12G059400, Manes.06G062100, Manes.11G077600, Manes.10G084600, Manes.05G067800, Manes.08G021300, Manes.01G155100, Manes.10G095300, Manes.08G045800, Manes.06G046300, Manes.12G005700, Manes.07G130700, Manes.14G047900, Manes.05G049500, Manes.13G012900, Manes.16G091100, Manes.11G009300, Manes.15G085700, Manes.17G104200, Manes.17G056000,
Manes.17G077900, Manes.01G258400, Manes.03G170300, Manes.04G052500, Manes.02G166400, Manes.15G111900, Manes.18G080200, Manes.09G072900, Manes.18G107900, Manes.14G061600, Manes.04G070200, Manes.09G048400, Manes.03G025100, Manes.03G047600, Manes.09G012000, Manes.08G057800, Manes.15G049200, Manes.01G136500, Manes.03G152700, Manes.10G017900, Manes.04G103900, Manes.06G120900, Manes.14G062500, Manes.01G078300, Manes.06G000900,
Manes.11G057800, Manes.17G012900, Manes.18G127900, Manes.08G051200, Manes.01G012100, Manes.09G156700, Manes.03G106300, Manes.S006100, Manes.09G182500, Manes.14G114700, Manes.08G155600, Manes.01G005000, Manes.02G207800, Manes.13G127300, Manes.11G006000, Manes.11G102500, Manes.10G004100, Manes.15G113000, Manes.02G010500, Manes.18G035400, Manes.07G046900, Manes.01G123800, Manes.07G009200, Manes.16G015600, Manes.02G056300,
Manes.16G004000, Manes.18G026800, Manes.02G091000, Manes.14G155600, Manes.08G141800, Manes.16G050100, Manes.06G097200, Manes.13G059900, Manes.11G095400, Manes.01G067600, Manes.01G066800, Manes.16G051700, Manes.06G172900, Manes.17G120000, Manes.07G099700, Manes.02G009800, Manes.15G148200, Manes.12G080800, Manes.17G047400, Manes.08G053300, Manes.05G189100, Manes.08G093600, Manes.04G165700, Manes.S086600, Manes.04G068700,
Manes.05G005900, Manes.06G175700, Manes.13G133900, Manes.03G082000, Manes.09G183000, Manes.05G013900, Manes.05G186300, Manes.15G085900, Manes.13G107800, Manes.17G027100, Manes.16G022500, Manes.01G247100, Manes.16G098600, Manes.05G093200, Manes.12G007000, Manes.06G100600, Manes.04G113700, Manes.14G081900, Manes.02G118400, Manes.04G070600, Manes.14G114800, Manes.07G119500, Manes.01G202900, Manes.03G057500, Manes.18G036400,
Manes.03G070700, Manes.14G131500, Manes.08G012600, Manes.11G026600, Manes.12G118700, Manes.11G126500, Manes.18G073800, Manes.18G132900, Manes.03G089100, Manes.14G105800, Manes.07G139100, Manes.05G145800, Manes.13G135200, Manes.06G156300, Manes.11G098300, Manes.03G113100, Manes.07G068600, Manes.14G095100, Manes.03G148800, Manes.10G043700, Manes.10G062900, Manes.11G127100, Manes.03G104600, Manes.11G057000, Manes.S029400,
Manes.18G051600, Manes.02G188100, Manes.05G113300, Manes.09G012700, Manes.08G017900, Manes.10G020500, Manes.04G009900, Manes.16G092400, Manes.02G144900, Manes.11G049200, Manes.14G152300, Manes.15G111500, Manes.05G029000, Manes.16G100700, Manes.05G048100, Manes.04G153400, Manes.05G028400, Manes.02G208200, Manes.13G029000, Manes.07G079300, Manes.18G110800, Manes.18G023600, Manes.15G060400, Manes.05G130900, Manes.08G034100,
Manes.10G126700, Manes.09G084200, Manes.18G000800, Manes.01G197100, Manes.18G063700, Manes.10G133100, Manes.10G069300, Manes.11G152600, Manes.06G018700, Manes.09G106200, Manes.15G117000, Manes.05G150300, Manes.04G162000, Manes.12G125200, Manes.01G196200, Manes.01G244700, Manes.08G096500, Manes.02G124600, Manes.14G037500, Manes.06G054600, Manes.04G126600, Manes.12G144500, Manes.12G102500, Manes.05G038500, Manes.11G165100,
Manes.02G200400, Manes.08G170400, Manes.01G210800, Manes.02G094500, Manes.09G053200, Manes.03G031500, Manes.01G153300, Manes.10G153600, Manes.17G013800, Manes.04G043800, Manes.13G006800, Manes.03G030900, Manes.01G157300, Manes.14G024400, Manes.17G109400, Manes.09G132900, Manes.07G060000, Manes.10G088500, Manes.08G117700, Manes.04G069100, Manes.05G079000, Manes.07G114500, Manes.09G116600, Manes.08G141600, Manes.10G066600,
Manes.09G041500, Manes.12G084000, Manes.08G039800, Manes.09G064000, Manes.14G159600, Manes.10G054400, Manes.17G066800, Manes.13G077600, Manes.01G260900, Manes.07G131300, Manes.03G095000, Manes.18G070000, Manes.11G159500, Manes.14G075000, Manes.18G029100, Manes.06G095400, Manes.07G025100, Manes.17G077000, Manes.03G120500, Manes.09G011100, Manes.15G152700, Manes.05G096500, Manes.06G178000, Manes.03G151500, Manes.06G157100,
Manes.04G160700, Manes.14G023600, Manes.15G040300, Manes.11G124100, Manes.17G098700, Manes.03G013100, Manes.05G066600, Manes.04G022400, Manes.09G029200, Manes.11G106600, Manes.09G014600, Manes.13G086300, Manes.01G189300, Manes.11G045900, Manes.01G253800, Manes.17G120100, Manes.09G073500, Manes.12G121700, Manes.16G089100, Manes.12G151800, Manes.17G047600, Manes.13G019700, Manes.05G011800, Manes.08G040900, Manes.14G096400,
Manes.06G062800, Manes.04G019500, Manes.08G154400, Manes.03G098400, Manes.S068500, Manes.18G026200, Manes.18G126900, Manes.07G114900, Manes.03G034000, Manes.08G032000, Manes.07G058800, Manes.11G004500, Manes.01G219800, Manes.15G185400, Manes.S068400, Manes.06G007600, Manes.15G156300, Manes.10G117400, Manes.11G161000, Manes.14G004700, Manes.13G109900, Manes.09G104200, Manes.02G214300, Manes.12G021100, Manes.12G052600,
Manes.09G143800, Manes.12G092000, Manes.02G098200, Manes.11G053600, Manes.02G052200, Manes.12G043400, Manes.02G128700, Manes.15G060000, Manes.18G080300, Manes.06G081100, Manes.05G190000, Manes.01G085900, Manes.08G020700, Manes.01G095500, Manes.13G125100, Manes.09G144300, Manes.08G137300, Manes.11G122100, Manes.14G118300, Manes.07G024400, Manes.18G127400, Manes.17G028600, Manes.02G080700, Manes.06G027100, Manes.12G083600,
Manes.05G111400, Manes.01G028100, Manes.13G006200, Manes.08G020000, Manes.03G013600, Manes.09G163200, Manes.18G002100, Manes.03G043600, Manes.13G025400, Manes.16G037300, Manes.02G115900, Manes.05G127200, Manes.17G070200, Manes.15G118000, Manes.08G041900, Manes.09G158800, Manes.04G031100, Manes.15G032400, Manes.03G040200, Manes.13G036200, Manes.14G113200, Manes.S097800, Manes.02G092800, Manes.S112600, Manes.03G046800,
Manes.06G089600, Manes.05G186600, Manes.10G129800, Manes.14G114400, Manes.01G124200, Manes.S079000, Manes.01G223100, Manes.03G136600, Manes.01G188700, Manes.18G106500, Manes.12G154400, Manes.15G067300, Manes.08G135600, Manes.03G145400, Manes.02G095200, Manes.02G156200, Manes.03G117000, Manes.01G093800, Manes.05G014300, Manes.05G178200, Manes.15G139900, Manes.18G058600, Manes.01G009300, Manes.01G100100, Manes.10G014400,
Manes.01G177300, Manes.08G135000, Manes.16G028200, Manes.18G139200, Manes.09G110400, Manes.03G051800, Manes.07G000300, Manes.02G159700, Manes.06G123000, Manes.15G175100, Manes.02G132500, Manes.09G018800, Manes.15G116500, Manes.07G093400, Manes.04G023400, Manes.01G052300, Manes.11G029000, Manes.06G165100, Manes.09G092000, Manes.11G119000, Manes.03G068700, Manes.01G173100, Manes.06G008200, Manes.04G160200, Manes.09G000300,
Manes.06G016900, Manes.03G039700, Manes.01G196900, Manes.05G017700, Manes.15G066100, Manes.S067900, Manes.02G066300, Manes.18G079200, Manes.16G057500, Manes.08G125800, Manes.16G035200, Manes.09G011600, Manes.02G226100, Manes.18G000300, Manes.15G144500, Manes.12G152800, Manes.09G002200, Manes.17G066200, Manes.08G005100, Manes.07G143900, Manes.04G049800, Manes.02G136900, Manes.12G059000, Manes.05G091700, Manes.01G253000,
Manes.S017100, Manes.16G092800, Manes.05G171700, Manes.15G151700, Manes.01G004200, Manes.14G067400, Manes.06G051100, Manes.05G117300, Manes.18G009400, Manes.10G140700, Manes.01G145600, Manes.02G019400, Manes.12G049100, Manes.14G116800, Manes.18G033700, Manes.01G068200, Manes.01G046400, Manes.11G061800, Manes.01G207200, Manes.18G062600, Manes.02G111900, Manes.03G120400, Manes.13G074000, Manes.02G146400, Manes.16G101000,
Manes.11G127000, Manes.14G009200, Manes.14G000600, Manes.09G123900, Manes.16G080600, Manes.16G000700, Manes.07G067700, Manes.09G155300, Manes.04G064700, Manes.10G086400, Manes.18G083500, Manes.07G121600, Manes.02G220500, Manes.03G087800, Manes.03G049400, Manes.04G077300, Manes.07G036300, Manes.14G132100, Manes.05G125000, Manes.18G056300, Manes.12G019700, Manes.S108300, Manes.02G213300, Manes.06G139900, Manes.14G124300,
Manes.01G154200, Manes.13G049600, Manes.11G111900, Manes.08G004800, Manes.10G120100, Manes.12G050600, Manes.16G116400, Manes.15G013800, Manes.08G066600, Manes.15G110300, Manes.02G120300, Manes.15G175000, Manes.01G217200, Manes.12G030900, Manes.S101200, Manes.S013100, Manes.01G258100, Manes.01G211200, Manes.05G154900, Manes.01G052500, Manes.11G158700, Manes.12G141000, Manes.08G095500, Manes.S011900, Manes.15G041100,
Manes.03G071200, Manes.13G065800, Manes.03G094500, Manes.14G040300, Manes.06G131400, Manes.04G071000, Manes.05G128900, Manes.07G107400, Manes.02G101700, Manes.03G004000, Manes.11G056000, Manes.03G195200, Manes.06G147500, Manes.14G082000, Manes.06G178400, Manes.11G129300, Manes.17G078600, Manes.06G048200, Manes.06G165900, Manes.06G143100, Manes.09G018300, Manes.08G167300, Manes.15G150800, Manes.08G143900, Manes.13G075400,
Manes.07G033900, Manes.07G094800, Manes.01G031300, Manes.01G037200, Manes.06G014900, Manes.17G026400, Manes.04G078500, Manes.07G076000, Manes.18G139100, Manes.09G111800, Manes.06G064700, Manes.02G119000, Manes.02G080100, Manes.11G101200, Manes.06G111400, Manes.16G072300, Manes.13G147000, Manes.02G169300, Manes.09G120400, Manes.07G067400, Manes.02G180700, Manes.15G095600, Manes.04G025000, Manes.02G126900, Manes.08G058900,
Manes.08G035600, Manes.01G013200, Manes.02G194700, Manes.16G111300, Manes.15G119800, Manes.12G014400, Manes.12G136700, Manes.07G097200, Manes.04G109900, Manes.05G012600, Manes.S003700, Manes.05G044700, Manes.04G038200, Manes.17G054700, Manes.10G153700, Manes.16G002000, Manes.02G004000, Manes.11G081400, Manes.04G014500, Manes.18G002000, Manes.14G158200, Manes.16G097500, Manes.03G188200, Manes.10G047000, Manes.12G008400,
Manes.01G070800, Manes.05G156600, Manes.07G018300, Manes.12G009700, Manes.15G048400, Manes.02G145100, Manes.02G141100, Manes.04G029600, Manes.05G127800, Manes.08G094700, Manes.01G219600, Manes.10G114500, Manes.09G114900, Manes.08G094400, Manes.07G123100, Manes.03G055000, Manes.03G040400, Manes.14G038700, Manes.08G143400, Manes.13G104500, Manes.08G106200, Manes.13G043700, Manes.04G040800, Manes.02G037000, Manes.06G046100,
Manes.02G067300, Manes.18G008700, Manes.11G072200, Manes.02G022200, Manes.14G135600, Manes.12G009600, Manes.04G157300, Manes.06G025600, Manes.12G143500, Manes.08G173500, Manes.15G169900, Manes.10G102200, Manes.12G148100, Manes.12G008600, Manes.05G110000, Manes.15G133400, Manes.13G103800, Manes.01G073400, Manes.12G109700, Manes.17G006700, Manes.18G026600, Manes.01G124100, Manes.07G068100, Manes.14G090100, Manes.18G053800,
Manes.03G096200, Manes.12G115300, Manes.12G033200, Manes.05G092900, Manes.02G189100, Manes.04G024500, Manes.12G075400, Manes.05G031200, Manes.15G012800, Manes.14G169500, Manes.14G081800, Manes.17G017300, Manes.04G027800, Manes.10G102900, Manes.13G073000, Manes.04G065200, Manes.12G000600, Manes.06G150600, Manes.04G009100, Manes.08G000100, Manes.S036900, Manes.07G129600, Manes.09G154700, Manes.12G047500, Manes.03G203100,
Manes.16G109400, Manes.15G097900, Manes.05G159400, Manes.03G199300, Manes.09G136200, Manes.11G073100, Manes.14G072000, Manes.06G115500, Manes.10G074000, Manes.06G070600, Manes.15G117200, Manes.10G036100, Manes.S037900, Manes.18G040000, Manes.02G069200, Manes.09G185500, Manes.02G082400, Manes.14G071200, Manes.09G131400, Manes.01G014600, Manes.01G033300, Manes.10G073900, Manes.11G114600, Manes.01G097100, Manes.06G164600,
Manes.11G049100, Manes.01G127200, Manes.06G049500, Manes.04G099400, Manes.11G034200, Manes.10G014200, Manes.13G142600, Manes.06G041600, Manes.03G026400, Manes.S000600, Manes.14G093600, Manes.01G143100, Manes.13G061100, Manes.14G015700, Manes.03G116700, Manes.01G250800, Manes.15G081400, Manes.05G024100, Manes.04G025900, Manes.15G079100, Manes.07G009100, Manes.14G114100, Manes.04G044100, Manes.03G112100, Manes.12G142700,
Manes.01G005400, Manes.05G110200, Manes.02G062800, Manes.05G020900, Manes.03G041000, Manes.04G060100, Manes.10G135800, Manes.08G028300, Manes.13G108400, Manes.16G050200, Manes.13G024600, Manes.18G045400, Manes.01G267300, Manes.13G030000, Manes.17G001400, Manes.16G065100, Manes.01G016400, Manes.07G134800, Manes.02G054400, Manes.03G014200, Manes.13G116400, Manes.15G138300, Manes.12G044600, Manes.12G158300, Manes.04G018300,
Manes.18G108100, Manes.S102100, Manes.18G105700, Manes.06G021100, Manes.09G176400, Manes.01G088200, Manes.S049100, Manes.12G056300, Manes.15G103000, Manes.16G031900, Manes.09G120300, Manes.01G219200, Manes.02G117800, Manes.05G046100, Manes.05G127900, Manes.01G137100, Manes.08G003100, Manes.01G008700, Manes.10G072100, Manes.13G063600, Manes.05G095500, Manes.09G017800, Manes.06G130700, Manes.09G179400, Manes.12G151500,
Manes.08G155800, Manes.03G057800, Manes.03G200700, Manes.02G173000, Manes.06G091800, Manes.01G092900, Manes.18G021600, Manes.05G060100, Manes.09G111200, Manes.01G045800, Manes.11G014100, Manes.03G180300, Manes.05G159700, Manes.10G046600, Manes.12G057900, Manes.04G010100, Manes.03G159600, Manes.18G022500, Manes.16G094100, Manes.06G113100, Manes.06G130000, Manes.05G151000, Manes.09G032800, Manes.11G139300, Manes.08G093300,
Manes.08G006100, Manes.16G078100, Manes.01G187600, Manes.S025800, Manes.08G108600, Manes.01G015700, Manes.01G181300, Manes.08G160600, Manes.15G094200, Manes.S094200, Manes.17G066900, Manes.13G017300, Manes.17G115000, Manes.01G074600, Manes.13G151100, Manes.10G025900, Manes.05G109800, Manes.09G118700, Manes.09G088600, Manes.14G062200, Manes.07G111000, Manes.06G135000, Manes.10G057600, Manes.12G113500, Manes.10G153800,
Manes.10G128300, Manes.11G067000, Manes.11G126700, Manes.11G113700, Manes.02G148900, Manes.01G045400, Manes.08G134000, Manes.13G090000, Manes.03G084900, Manes.08G111800, Manes.14G167800, Manes.03G201100, Manes.15G094900, Manes.05G143100, Manes.14G132200, Manes.09G105200, Manes.08G059500, Manes.03G180200, Manes.06G000100, Manes.03G039800, Manes.16G126000, Manes.04G087900, Manes.08G149000, Manes.08G122000, Manes.04G020900,
Manes.05G037300, Manes.01G107500, Manes.06G049200, Manes.18G012900, Manes.14G160900, Manes.13G027500, Manes.05G045200, Manes.17G119000, Manes.14G102100, Manes.05G105400, Manes.03G085900, Manes.08G059200, Manes.01G028700, Manes.17G073300, Manes.04G029800, Manes.06G090800, Manes.01G103900, Manes.15G047700, Manes.14G105500, Manes.02G040300, Manes.02G126000, Manes.04G050000, Manes.15G175200, Manes.03G033800, Manes.10G007200,
Manes.09G017000, Manes.10G073200, Manes.16G065400, Manes.08G056000, Manes.10G061400, Manes.09G012500, Manes.12G133500, Manes.05G138200, Manes.09G020000, Manes.14G059200, Manes.01G226000, Manes.05G016100, Manes.11G038700, Manes.14G063100, Manes.10G014700, Manes.08G105200, Manes.08G042800, Manes.01G228300, Manes.03G156800, Manes.05G030200, Manes.03G098200, Manes.17G021500, Manes.08G074700, Manes.02G012200, Manes.08G099800,
Manes.06G064600, Manes.18G112300, Manes.10G132700, Manes.05G045300, Manes.04G119000, Manes.13G130500, Manes.05G006300, Manes.11G059000, Manes.14G042400, Manes.03G105100, Manes.01G029400, Manes.18G120200, Manes.S045100, Manes.04G094600, Manes.01G223000, Manes.11G143600, Manes.08G070000, Manes.12G078600, Manes.04G025500, Manes.15G057600, Manes.07G046500, Manes.11G158300, Manes.16G097000, Manes.15G033500, Manes.17G086200,
Manes.15G005900, Manes.02G201400, Manes.14G118600, Manes.01G139100, Manes.05G136500, Manes.01G146900, Manes.13G050300, Manes.09G107100, Manes.16G039400, Manes.08G123700, Manes.13G138100, Manes.13G052500, Manes.04G023500, Manes.11G015200, Manes.05G165900, Manes.03G052300, Manes.07G042000, Manes.03G167800, Manes.11G081600, Manes.11G057400, Manes.12G122100, Manes.S069700, Manes.09G091000, Manes.11G084600, Manes.10G050900,
Manes.03G075000, Manes.02G165800, Manes.15G146100, Manes.17G073800, Manes.09G061800, Manes.03G173400, Manes.14G087500, Manes.14G102300, Manes.03G176000, Manes.10G087200, Manes.S074600, Manes.12G009300, Manes.09G157900, Manes.11G109800, Manes.12G041900, Manes.08G138200, Manes.14G135900, Manes.05G155700, Manes.05G198900, Manes.15G141400, Manes.08G016100, Manes.07G141900, Manes.03G035900, Manes.13G010700, Manes.12G064200,
Manes.S066800, Manes.09G130400, Manes.02G139800, Manes.10G090700, Manes.14G161500, Manes.02G009400, Manes.18G115800, Manes.09G063700, Manes.04G125800, Manes.08G106000, Manes.05G052000, Manes.17G107700, Manes.13G139000, Manes.06G015000, Manes.15G124600, Manes.15G095700, Manes.15G002800, Manes.12G058800, Manes.12G086600, Manes.02G171900, Manes.01G143900, Manes.15G174100, Manes.14G065900, Manes.17G020100, Manes.01G193500,
Manes.03G133800, Manes.02G010400, Manes.02G211700, Manes.01G164000, Manes.01G199900, Manes.10G132000, Manes.09G165300, Manes.14G008300, Manes.16G006300, Manes.01G116000, Manes.14G069200, Manes.05G011600, Manes.14G054000, Manes.08G146300, Manes.10G084300, Manes.09G093300, Manes.S007900, Manes.02G122000, Manes.16G098100, Manes.15G143800, Manes.01G273200, Manes.02G144600, Manes.11G156800, Manes.16G101100, Manes.03G138400,
Manes.S028700, Manes.01G167200, Manes.08G160100, Manes.07G099600, Manes.08G078900, Manes.08G044100, Manes.03G143500, Manes.08G135500, Manes.02G145700, Manes.01G031900, Manes.01G146400, Manes.05G198200, Manes.08G006800, Manes.04G084700, Manes.05G065100, Manes.17G075700, Manes.14G153200, Manes.13G070300, Manes.06G064400, Manes.06G091900, Manes.03G172500, Manes.08G136900, Manes.16G123500, Manes.17G019100, Manes.17G058600,
Manes.02G045300, Manes.14G171200, Manes.05G099100, Manes.05G147300, Manes.06G071200, Manes.15G163600, Manes.08G103700, Manes.16G027100, Manes.11G021500, Manes.15G068200, Manes.17G070100, Manes.13G032300, Manes.02G080800, Manes.04G104200, Manes.02G111700, Manes.15G105600, Manes.12G044200, Manes.08G047300, Manes.02G080900, Manes.17G064700, Manes.11G001900, Manes.02G104900, Manes.11G127500, Manes.04G124400, Manes.05G099200,
Manes.05G142900, Manes.06G153300, Manes.04G086200, Manes.08G078400, Manes.04G074700, Manes.01G071500, Manes.06G113600, Manes.01G009100, Manes.11G143400, Manes.13G061200, Manes.13G015500, Manes.10G010400, Manes.03G098900, Manes.12G077800, Manes.07G085500, Manes.02G070500, Manes.08G142400, Manes.10G147500, Manes.11G030100, Manes.08G017800, Manes.07G024300, Manes.14G025300, Manes.15G005300, Manes.14G124500, Manes.16G031000,
Manes.03G036200, Manes.03G043200, Manes.17G105300, Manes.04G072600, Manes.09G008300, Manes.05G205600, Manes.14G011300, Manes.02G180900, Manes.05G151500, Manes.03G159300, Manes.05G041000, Manes.12G126300, Manes.S032200, Manes.09G026600, Manes.14G145100, Manes.14G149100, Manes.11G108200, Manes.09G018200, Manes.18G139700, Manes.09G179700, Manes.13G126700, Manes.10G005300, Manes.S077500, Manes.03G130300, Manes.09G030600,
Manes.05G050300, Manes.15G045400, Manes.05G116500, Manes.17G040500, Manes.05G096600, Manes.02G009600, Manes.18G076900, Manes.08G049900, Manes.08G098900, Manes.12G080400, Manes.S058100, Manes.15G133900, Manes.11G095900, Manes.10G112600, Manes.16G123100, Manes.03G020000, Manes.09G091900, Manes.12G153600, Manes.01G136600, Manes.16G017300, Manes.04G037200, Manes.11G154700, Manes.08G114800, Manes.09G000700, Manes.04G006700,
Manes.11G031300, Manes.05G002300, Manes.03G063300, Manes.08G124900, Manes.09G006000, Manes.05G176900, Manes.05G020500, Manes.08G098700, Manes.14G009900, Manes.17G040900, Manes.06G067700, Manes.04G117000, Manes.11G109500, Manes.02G163900, Manes.04G086400, Manes.11G138300, Manes.17G076400, Manes.15G060200, Manes.03G142900, Manes.12G103800, Manes.01G219900, Manes.04G034000, Manes.07G124500, Manes.10G076500, Manes.17G088500,
Manes.01G028900, Manes.16G120400, Manes.13G112600, Manes.05G129000, Manes.09G012900, Manes.08G054300, Manes.14G045300, Manes.10G020600, Manes.12G115400, Manes.04G073200, Manes.09G072400, Manes.08G082000, Manes.09G170100, Manes.02G007400, Manes.04G095900, Manes.11G010000, Manes.S065900, Manes.02G012000, Manes.10G080100
